A KEGG organism pathway
Organism: Ornithorhynchus anatinus (platypus) (Eukaryotes > Animals > Mammals > Monotremata)
Projected from a reference pathway through KEGG orthologs, so not all of it need apply to this organism.

## Interactions and regulation (reference wiring, genes placed by orthology)
  Acetylcholine activates CHRNA6.
  Nicotine binds CHRNA6.
  4-Aminobutanoate activates GABRA6 group (GABRA6, GABRA5, GABRA3, GABRA4, GABRA2, GABRA1, GABRB3, GABRB2, GABRG2, GABRG3, GABRG1, GABRD, GABRP, 100083721 [GABRB], 100083627 [GABRE], 100076186 [GABRR], 100082926 [GABRR]).
  Acetylcholine activates CHRNA4/CHRNB2.
  Nicotine binds CHRNA4/CHRNB2.
  Acetylcholine activates CHRNA7.
  Nicotine activates CHRNA7.
  L-Glutamate activates GRIN1 group (GRIN1, GRIN2A, GRIN2B, GRIN2C, GRIN2D, GRIN3A, GRIN3B) and GRIA1 group (GRIA1, GRIA2, GRIA3, GRIA4).

## Genes
  CACNA1A (100078981): voltage-dependent P/Q-type calcium channel subunit alpha-1A-like [K04344]
  CHRNA4 (100075024): neuronal acetylcholine receptor subunit alpha-4-like [K04806]
  CHRNA6 (100078739): neuronal acetylcholine receptor subunit alpha-6-like [K04808]
  CHRNA7 (100087588): neuronal acetylcholine receptor subunit alpha-7-like [K04809]
  CHRNB2 (100091771): nicotinic acetylcholine receptor beta-2 [K04813]
  CACNA1B (100681261): calcium channel, voltage-dependent, N type, alpha 1B subunit [K04849]
  GABRA6 (100074052): gamma-aminobutyric acid (GABA) A receptor, alpha 6 [K05175]
  GABRA5 (100074164): gamma-aminobutyric acid receptor subunit alpha-5-like [K05175]
  GABRA3 (100083664): gamma-aminobutyric acid (GABA) A receptor, alpha 3 [K05175]
  GABRA4 (100093065): gamma-aminobutyric acid receptor subunit alpha [K05175]
  GABRA2 (100093503): gamma-aminobutyric acid (GABA) A receptor, alpha 2 [K05175]
  GABRA1 (103164700): gamma-aminobutyric acid receptor subunit alpha [K05175]
  GABRB3 (100074035): gamma-aminobutyric acid (GABA) A receptor, beta 3 [K05181]
  GABRB2 (100074093): gamma-aminobutyric acid (GABA) A receptor, beta 2 [K05181]
  100083721: gamma-aminobutyric acid receptor subunit beta-4-like [K05181, K05192]
  GABRD (100089238): gamma-aminobutyric acid receptor subunit delta [K05184]
  100083627: gamma-aminobutyric acid receptor subunit epsilon [K05185]
  GABRG2 (100073855): gamma-aminobutyric acid receptor subunit gamma-2-like [K05186]
  GABRG3 (100074195): gamma-aminobutyric acid receptor subunit gamma [K05186]
  GABRG1 (100093506): gamma-aminobutyric acid receptor subunit gamma-1-like [K05186]
  GABRP (100077545): gamma-aminobutyric acid (GABA) A receptor, pi [K05189]
  100076186: gamma-aminobutyric acid receptor subunit rho-1-like [K05190]
  100082926: gamma-aminobutyric acid receptor subunit rho-2-like [K05190]
  GRIA1 (100075295): glutamate receptor, ionotropic, AMPA 1 [K05197]
  GRIA2 (100079654): glutamate receptor, ionotropic, AMPA 2 [K05198]
  GRIA3 (100079680): glutamate receptor, ionotropic, AMPA 3 [K05199]
  GRIA4 (100078422): glutamate receptor, ionotropic, AMPA 4 [K05200]
  GRIN1 (100082705): glutamate [NMDA] receptor subunit zeta-1-like [K05208]
  GRIN2A (100074436): glutamate [NMDA] receptor subunit epsilon-1-like [K05209]
  GRIN2B (100090612): glutamate [NMDA] receptor subunit epsilon-2-like [K05210]
  GRIN2C (100681823): LOW QUALITY PROTEIN: glutamate receptor ionotropic, NMDA 2C [K05211]
  GRIN2D (100084653): glutamate receptor ionotropic, NMDA 2D [K05212]
  GRIN3A (100080844): glutamate receptor, ionotropic, N-methyl-D-aspartate 3A [K05213]
  GRIN3B (100092855): glutamate receptor ionotropic, NMDA 3B [K05214]
  SLC17A8 (100073458): solute carrier family 17 (sodium-dependent inorganic phosphate cotransporter), member 8 [K12302]
  SLC17A6 (100680547): vesicular glutamate transporter 2-like [K12302]
  SLC17A7 (114814644): MFS transporter, ACS family, solute carrier family 17 (sodium-dependent inorganic phosphate cotransporter), member 6/7/8 [K12302]
  SLC32A1 (100081840): vesicular inhibitory amino acid transporter-like [K15015]

The pathway described above: Nicotine addiction - Ornithorhynchus anatinus (platypus)
KEGG pathway oaa05033
Class: Human Diseases > Substance dependence
